RNA biosynthesis > RNA polymerase II-dependent transcription > transcription initiation > SNAP snRNA transcription factor complex > component SNAPC3/SRD2
Carpinus fangiana, MapMan bin assignment (PLAZA 5.0)

Identifier: 15.3.3.7.2
Parent bin: RNA biosynthesis > RNA polymerase II-dependent transcription > transcription initiation > SNAP snRNA transcription factor complex

Genes assigned to this bin (1):
- Cfa002678
